Phosphatidylglycerol biosynthesis in Microbulbifer yueqingensis

Class: Phospholipid metabolism. Proteins placed by automatic annotation (unreviewed entries).

Sub-pathway: phosphatidylglycerol from CDP-diacylglycerol
Step 2 of 2: phosphatidylglycerophosphatase (EC 3.1.3.27). Genes: SAMN05216212_1287 (A0A1G8Y0I8)
  a 1,2-diacyl-sn-glycero-3-phospho-(1'-sn-glycero-3'-phosphate) + H2O = a 1,2-diacyl-sn-glycero-3-phospho-(1'-sn-glycerol) + phosphate [RHEA:33751]
